Organism: Zooshikella ganghwensis. Proteins placed by automatic annotation (unreviewed entries).

Sub-pathway: (R)-pantoate from 3-methyl-2-oxobutanoate
Step 1 of 2: 3-methyl-2-oxobutanoate hydroxymethyltransferase (EC 2.1.2.11). Genes: panB (B9G39_22625, A0A4P9VVW2)
  (6R)-5,10-methylene-5,6,7,8-tetrahydrofolate + 3-methyl-2-oxobutanoate + H2O = 2-dehydropantoate + (6S)-5,6,7,8-tetrahydrofolate [RHEA:11824]
Step 2 of 2: 2-dehydropantoate 2-reductase (EC 1.1.1.169). Genes: B9G39_12140 (A0A4P9VMM1), B9G39_19170 (A0A4P9VRI2)
  (R)-pantoate + NADP(+) = 2-dehydropantoate + NADPH + H(+) [RHEA:16233]

Sub-pathway: beta-alanine from L-aspartate
Step 1 of 1: aspartate 1-decarboxylase (EC 4.1.1.11). Genes: panD (B9G39_22635, A0A4P9VUL0)
  L-aspartate + H(+) = beta-alanine + CO2 [RHEA:19497]

Sub-pathway: (R)-pantothenate from (R)-pantoate and beta-alanine
Step 1 of 1: pantoate--beta-alanine ligase (AMP-forming) (EC 6.3.2.1). Genes: panC (B9G39_22630, A0A4V1IP52)
  (R)-pantoate + beta-alanine + ATP = (R)-pantothenate + AMP + diphosphate + H(+) [RHEA:10912]

Pathway: (R)-pantothenate biosynthesis (cofactor biosynthesis) in Zooshikella ganghwensis.
